Organism: Spiribacter salilacus. Proteins placed by automatic annotation (unreviewed entries).

Sub-pathway: GDP-alpha-D-mannose from alpha-D-mannose 1-phosphate (GTP route)
Step 1 of 1: mannose-1-phosphate guanylyltransferase (EC 2.7.7.13). Genes: GH984_07650 (A0A6N7QT39)
  alpha-D-mannose 1-phosphate + GTP + H(+) = GDP-alpha-D-mannose + diphosphate [RHEA:15229]

Pathway: GDP-alpha-D-mannose biosynthesis (nucleotide-sugar biosynthesis) in Spiribacter salilacus.
